Organism: Bifidobacterium magnum. Proteins placed by automatic annotation (unreviewed entries).

Sub-pathway: D-alanine from L-alanine
Step 1 of 1: alanine racemase (EC 5.1.1.1). Genes: BMAGN_1025 (A0A087BE07)
  L-alanine = D-alanine [RHEA:20249]

Pathway: D-alanine biosynthesis (amino-acid biosynthesis) in Bifidobacterium magnum.
